AGORA2 Paeniclostridium sordellii R30684: Transport, extracellular (part 1 of 2)
Organism: Paeniclostridium sordellii R30684
148 reactions and 136 genes.
Reactions are grouped by the subsystem they have in other AGORA2 strains.

1. 1,2 diacylglycerol transport (extracellular to cytoplasm, n-C18:0)
   1,2-Diacyl-sn-glycerol (dioctadecanoyl, n-C18:0) [extracellular] => 1,2-Diacyl-sn-glycerol (dioctadecanoyl, n-C18:0) [cytoplasm]

2. Acetaldehyde Reversible Transport
   Acetaldehyde [extracellular] <=> Acetaldehyde [cytoplasm]

3. N-Acetyl-D-glucosamine transport via PEP:Pyr PTS, EC 2.7.1.69
   N-acetyl-D-glucosamine [extracellular] + Phosphoenolpyruvate [cytoplasm] => N-acetyl-D-glucosamine 6-phosphate(2-) [cytoplasm] + Pyruvate [cytoplasm]
   Genes: Paeniclostridium_sordellii_R30684__.RAST.CDS.991 and Paeniclostridium_sordellii_R30684__.RAST.CDS.991 and unknown gene and Paeniclostridium_sordellii_R30684__.RAST.CDS.2502

4. acetate transporter
   Acetate [extracellular] <=> Acetate [cytoplasm]

5. Adenosine Transport Cnt3
   Adenosine [extracellular] + H+ [extracellular] <=> Adenosine [cytoplasm] + H+ [cytoplasm]
   Genes: Paeniclostridium_sordellii_R30684__.RAST.CDS.436 or Paeniclostridium_sordellii_R30684__.RAST.CDS.448

6. Adenosylcobalamin transport via ABC system
   Adenosylcobalamin [extracellular] + ATP [cytoplasm] + H2O [cytoplasm] => Adenosylcobalamin [cytoplasm] + ADP [cytoplasm] + H+ [cytoplasm] + phosphate [cytoplasm]
   Genes: (Paeniclostridium_sordellii_R30684__.RAST.CDS.3347 or Paeniclostridium_sordellii_R30684__.RAST.CDS.1671) and (Paeniclostridium_sordellii_R30684__.RAST.CDS.3348 or Paeniclostridium_sordellii_R30684__.RAST.CDS.1670 or Paeniclostridium_sordellii_R30684__.RAST.CDS.3320) and (Paeniclostridium_sordellii_R30684__.RAST.CDS.3349 or Paeniclostridium_sordellii_R30684__.RAST.CDS.3321 or Paeniclostridium_sordellii_R30684__.RAST.CDS.1669)

7. L-alanyl-L-aspartate transport via ABC system
   L-alanyl-L-aspartate [extracellular] + ATP [cytoplasm] + H2O [cytoplasm] => ADP [cytoplasm] + L-alanyl-L-aspartate [cytoplasm] + H+ [cytoplasm] + phosphate [cytoplasm]
   Genes: Paeniclostridium_sordellii_R30684__.RAST.CDS.2540 or Paeniclostridium_sordellii_R30684__.RAST.CDS.240 or Paeniclostridium_sordellii_R30684__.RAST.CDS.768 or Paeniclostridium_sordellii_R30684__.RAST.CDS.2542 or Paeniclostridium_sordellii_R30684__.RAST.CDS.238 or Paeniclostridium_sordellii_R30684__.RAST.CDS.769 or Paeniclostridium_sordellii_R30684__.RAST.CDS.2541 or Paeniclostridium_sordellii_R30684__.RAST.CDS.239 or Paeniclostridium_sordellii_R30684__.RAST.CDS.2545 or Paeniclostridium_sordellii_R30684__.RAST.CDS.241 or Paeniclostridium_sordellii_R30684__.RAST.CDS.2546 or Paeniclostridium_sordellii_R30684__.RAST.CDS.106 or Paeniclostridium_sordellii_R30684__.RAST.CDS.885 or Paeniclostridium_sordellii_R30684__.RAST.CDS.1563 or Paeniclostridium_sordellii_R30684__.RAST.CDS.478 or Paeniclostridium_sordellii_R30684__.RAST.CDS.1568

8. L-alanyl-L-glutamine transport via ABC system
   L-alanyl-L-glutamine [extracellular] + ATP [cytoplasm] + H2O [cytoplasm] => ADP [cytoplasm] + L-alanyl-L-glutamine [cytoplasm] + H+ [cytoplasm] + phosphate [cytoplasm]
   Genes: Paeniclostridium_sordellii_R30684__.RAST.CDS.2540 or Paeniclostridium_sordellii_R30684__.RAST.CDS.240 or Paeniclostridium_sordellii_R30684__.RAST.CDS.768 or Paeniclostridium_sordellii_R30684__.RAST.CDS.2542 or Paeniclostridium_sordellii_R30684__.RAST.CDS.238 or Paeniclostridium_sordellii_R30684__.RAST.CDS.2541 or Paeniclostridium_sordellii_R30684__.RAST.CDS.239 or Paeniclostridium_sordellii_R30684__.RAST.CDS.769 or Paeniclostridium_sordellii_R30684__.RAST.CDS.885 or Paeniclostridium_sordellii_R30684__.RAST.CDS.106 or Paeniclostridium_sordellii_R30684__.RAST.CDS.2546 or Paeniclostridium_sordellii_R30684__.RAST.CDS.1568 or Paeniclostridium_sordellii_R30684__.RAST.CDS.478 or Paeniclostridium_sordellii_R30684__.RAST.CDS.1563 or Paeniclostridium_sordellii_R30684__.RAST.CDS.241 or Paeniclostridium_sordellii_R30684__.RAST.CDS.2545

9. L-alanyl-L-glutamate transport via ABC system
   L-alanyl-L-glutamate [extracellular] + ATP [cytoplasm] + H2O [cytoplasm] => ADP [cytoplasm] + L-alanyl-L-glutamate [cytoplasm] + H+ [cytoplasm] + phosphate [cytoplasm]
   Genes: Paeniclostridium_sordellii_R30684__.RAST.CDS.768 or Paeniclostridium_sordellii_R30684__.RAST.CDS.240 or Paeniclostridium_sordellii_R30684__.RAST.CDS.2540 or Paeniclostridium_sordellii_R30684__.RAST.CDS.238 or Paeniclostridium_sordellii_R30684__.RAST.CDS.2542 or Paeniclostridium_sordellii_R30684__.RAST.CDS.769 or Paeniclostridium_sordellii_R30684__.RAST.CDS.239 or Paeniclostridium_sordellii_R30684__.RAST.CDS.2541 or Paeniclostridium_sordellii_R30684__.RAST.CDS.2545 or Paeniclostridium_sordellii_R30684__.RAST.CDS.241 or Paeniclostridium_sordellii_R30684__.RAST.CDS.106 or Paeniclostridium_sordellii_R30684__.RAST.CDS.2546 or Paeniclostridium_sordellii_R30684__.RAST.CDS.885 or Paeniclostridium_sordellii_R30684__.RAST.CDS.1563 or Paeniclostridium_sordellii_R30684__.RAST.CDS.478 or Paeniclostridium_sordellii_R30684__.RAST.CDS.1568

10. L-alanylglycine transport via ABC system
   L-alanylglycine [extracellular] + ATP [cytoplasm] + H2O [cytoplasm] => ADP [cytoplasm] + L-alanylglycine [cytoplasm] + H+ [cytoplasm] + phosphate [cytoplasm]
   Genes: Paeniclostridium_sordellii_R30684__.RAST.CDS.240 or Paeniclostridium_sordellii_R30684__.RAST.CDS.2540 or Paeniclostridium_sordellii_R30684__.RAST.CDS.768 or Paeniclostridium_sordellii_R30684__.RAST.CDS.238 or Paeniclostridium_sordellii_R30684__.RAST.CDS.2542 or Paeniclostridium_sordellii_R30684__.RAST.CDS.2541 or Paeniclostridium_sordellii_R30684__.RAST.CDS.239 or Paeniclostridium_sordellii_R30684__.RAST.CDS.769 or Paeniclostridium_sordellii_R30684__.RAST.CDS.2545 or Paeniclostridium_sordellii_R30684__.RAST.CDS.241 or Paeniclostridium_sordellii_R30684__.RAST.CDS.1563 or Paeniclostridium_sordellii_R30684__.RAST.CDS.1568 or Paeniclostridium_sordellii_R30684__.RAST.CDS.478 or Paeniclostridium_sordellii_R30684__.RAST.CDS.2546 or Paeniclostridium_sordellii_R30684__.RAST.CDS.106 or Paeniclostridium_sordellii_R30684__.RAST.CDS.885

11. L-alanyl-L-histidine transport via ABC system
   L-alanyl-L-histidine [extracellular] + ATP [cytoplasm] + H2O [cytoplasm] => ADP [cytoplasm] + L-alanyl-L-histidine [cytoplasm] + H+ [cytoplasm] + phosphate [cytoplasm]
   Genes: Paeniclostridium_sordellii_R30684__.RAST.CDS.240 or Paeniclostridium_sordellii_R30684__.RAST.CDS.2540 or Paeniclostridium_sordellii_R30684__.RAST.CDS.768 or Paeniclostridium_sordellii_R30684__.RAST.CDS.2542 or Paeniclostridium_sordellii_R30684__.RAST.CDS.238 or Paeniclostridium_sordellii_R30684__.RAST.CDS.239 or Paeniclostridium_sordellii_R30684__.RAST.CDS.2541 or Paeniclostridium_sordellii_R30684__.RAST.CDS.769 or Paeniclostridium_sordellii_R30684__.RAST.CDS.2545 or Paeniclostridium_sordellii_R30684__.RAST.CDS.241 or Paeniclostridium_sordellii_R30684__.RAST.CDS.106 or Paeniclostridium_sordellii_R30684__.RAST.CDS.2546 or Paeniclostridium_sordellii_R30684__.RAST.CDS.885 or Paeniclostridium_sordellii_R30684__.RAST.CDS.1563 or Paeniclostridium_sordellii_R30684__.RAST.CDS.1568 or Paeniclostridium_sordellii_R30684__.RAST.CDS.478

12. L-alanyl-L-leucine transport via ABC system
   L-alanyl-L-leucine [extracellular] + ATP [cytoplasm] + H2O [cytoplasm] => ADP [cytoplasm] + L-alanyl-L-leucine [cytoplasm] + H+ [cytoplasm] + phosphate [cytoplasm]
   Genes: Paeniclostridium_sordellii_R30684__.RAST.CDS.768 or Paeniclostridium_sordellii_R30684__.RAST.CDS.240 or Paeniclostridium_sordellii_R30684__.RAST.CDS.2540 or Paeniclostridium_sordellii_R30684__.RAST.CDS.2542 or Paeniclostridium_sordellii_R30684__.RAST.CDS.238 or Paeniclostridium_sordellii_R30684__.RAST.CDS.769 or Paeniclostridium_sordellii_R30684__.RAST.CDS.239 or Paeniclostridium_sordellii_R30684__.RAST.CDS.2541 or Paeniclostridium_sordellii_R30684__.RAST.CDS.478 or Paeniclostridium_sordellii_R30684__.RAST.CDS.1568 or Paeniclostridium_sordellii_R30684__.RAST.CDS.1563 or Paeniclostridium_sordellii_R30684__.RAST.CDS.885 or Paeniclostridium_sordellii_R30684__.RAST.CDS.106 or Paeniclostridium_sordellii_R30684__.RAST.CDS.2546 or Paeniclostridium_sordellii_R30684__.RAST.CDS.241 or Paeniclostridium_sordellii_R30684__.RAST.CDS.2545

13. L-alanyl-L-threonine transport via ABC system
   L-alanyl-L-threonine [extracellular] + ATP [cytoplasm] + H2O [cytoplasm] => ADP [cytoplasm] + L-alanyl-L-threonine [cytoplasm] + H+ [cytoplasm] + phosphate [cytoplasm]
   Genes: Paeniclostridium_sordellii_R30684__.RAST.CDS.768 or Paeniclostridium_sordellii_R30684__.RAST.CDS.2540 or Paeniclostridium_sordellii_R30684__.RAST.CDS.240 or Paeniclostridium_sordellii_R30684__.RAST.CDS.238 or Paeniclostridium_sordellii_R30684__.RAST.CDS.2542 or Paeniclostridium_sordellii_R30684__.RAST.CDS.2541 or Paeniclostridium_sordellii_R30684__.RAST.CDS.239 or Paeniclostridium_sordellii_R30684__.RAST.CDS.769 or Paeniclostridium_sordellii_R30684__.RAST.CDS.241 or Paeniclostridium_sordellii_R30684__.RAST.CDS.2545 or Paeniclostridium_sordellii_R30684__.RAST.CDS.885 or Paeniclostridium_sordellii_R30684__.RAST.CDS.2546 or Paeniclostridium_sordellii_R30684__.RAST.CDS.106 or Paeniclostridium_sordellii_R30684__.RAST.CDS.478 or Paeniclostridium_sordellii_R30684__.RAST.CDS.1568 or Paeniclostridium_sordellii_R30684__.RAST.CDS.1563

14. L-Alanine Reversible Transport via Proton Symport
   L-alanine [extracellular] + H+ [extracellular] <=> L-alanine [cytoplasm] + H+ [cytoplasm]
   Genes: Paeniclostridium_sordellii_R30684__.RAST.CDS.1126

15. arbutin transport via PEP:Pyr PTS
   Arbutin [extracellular] + Phosphoenolpyruvate [cytoplasm] => Arbutin 6-phosphate [cytoplasm] + Pyruvate [cytoplasm]
   Genes: unknown genes and Paeniclostridium_sordellii_R30684__.RAST.CDS.2502 and unknown genes

16. L arginine transport in via proton symport
   L-arginine [extracellular] + H+ [extracellular] => L-arginine [cytoplasm] + H+ [cytoplasm]

17. Y+Lat2 Utilized Transport
   L-arginine [extracellular] + Ornithine [cytoplasm] <=> L-arginine [cytoplasm] + Ornithine [extracellular]
   Genes: Paeniclostridium_sordellii_R30684__.RAST.CDS.471 or Paeniclostridium_sordellii_R30684__.RAST.CDS.2768 or Paeniclostridium_sordellii_R30684__.RAST.CDS.647 or Paeniclostridium_sordellii_R30684__.RAST.CDS.758 or Paeniclostridium_sordellii_R30684__.RAST.CDS.193 or Paeniclostridium_sordellii_R30684__.RAST.CDS.2706

18. arsenobetaine transport in via proton symport
   Arsenobetaine [extracellular] + H+ [extracellular] <=> Arsenobetaine [cytoplasm] + H+ [cytoplasm]
   Genes: Paeniclostridium_sordellii_R30684__.RAST.CDS.121 or Paeniclostridium_sordellii_R30684__.RAST.CDS.1254

19. arsenite transport via diffusion
   arsenite [extracellular] <=> arsenite [cytoplasm]
   Genes: Paeniclostridium_sordellii_R30684__.RAST.CDS.248

20. Arsenate transport via permease
   arsenate [extracellular] <=> arsenate [cytoplasm]
   Genes: Paeniclostridium_sordellii_R30684__.RAST.CDS.248

21. L-aspartate reversible transport via proton symport
   L-aspartate [extracellular] + H+ [extracellular] <=> L-aspartate [cytoplasm] + H+ [cytoplasm]

22. Transport of (R)-3-hydroxybutanoate [extraorganism-cytosol](passive)
   (R)-3-hydroxybutyrate [extracellular] <=> (R)-3-hydroxybutyrate [cytoplasm]
   Genes: Paeniclostridium_sordellii_R30684__.RAST.CDS.1880

23. Biotin transport via ABC system
   ATP [cytoplasm] + Biotin [extracellular] + H2O [cytoplasm] => ADP [cytoplasm] + Biotin [cytoplasm] + H+ [cytoplasm] + phosphate [cytoplasm]
   Genes: Paeniclostridium_sordellii_R30684__.RAST.CDS.2760

24. butanesulfonate transport via ABC system
   ATP [cytoplasm] + butanesulfonate [extracellular] + H2O [cytoplasm] => ADP [cytoplasm] + butanesulfonate [cytoplasm] + H+ [cytoplasm] + phosphate [cytoplasm]
   Genes: Paeniclostridium_sordellii_R30684__.RAST.CDS.21 and Paeniclostridium_sordellii_R30684__.RAST.CDS.2300 and unknown gene

25. Butyrate Transport via Proton Symport, Reversible
   Butyrate [extracellular] + H+ [extracellular] <=> Butyrate [cytoplasm] + H+ [cytoplasm]

26. Calcium transport via proton antiport, irreversible
   calcium(2+) [extracellular] + H+ [cytoplasm] => calcium(2+) [cytoplasm] + H+ [extracellular]
   Genes: Paeniclostridium_sordellii_R30684__.RAST.CDS.1500

27. Cob(1)alamin transport via ABC system, EC 3.6.3.33
   ATP [cytoplasm] + Cob(I)alamin [extracellular] + H2O [cytoplasm] => ADP [cytoplasm] + Cob(I)alamin [cytoplasm] + H+ [cytoplasm] + phosphate [cytoplasm]
   Genes: unknown gene and (Paeniclostridium_sordellii_R30684__.RAST.CDS.1669 or Paeniclostridium_sordellii_R30684__.RAST.CDS.3349 or Paeniclostridium_sordellii_R30684__.RAST.CDS.3321) and (Paeniclostridium_sordellii_R30684__.RAST.CDS.3348 or Paeniclostridium_sordellii_R30684__.RAST.CDS.3320 or Paeniclostridium_sordellii_R30684__.RAST.CDS.1670) and (Paeniclostridium_sordellii_R30684__.RAST.CDS.3347 or Paeniclostridium_sordellii_R30684__.RAST.CDS.1671)

28. Cob(II)alamin transport via ABC system
   ATP [cytoplasm] + Cob(II)alamin [extracellular] + H2O [cytoplasm] => ADP [cytoplasm] + Cob(II)alamin [cytoplasm] + H+ [cytoplasm] + phosphate [cytoplasm]
   Genes: (Paeniclostridium_sordellii_R30684__.RAST.CDS.1670 or Paeniclostridium_sordellii_R30684__.RAST.CDS.3320 or Paeniclostridium_sordellii_R30684__.RAST.CDS.3348) and (Paeniclostridium_sordellii_R30684__.RAST.CDS.1671 or Paeniclostridium_sordellii_R30684__.RAST.CDS.3347) and (Paeniclostridium_sordellii_R30684__.RAST.CDS.3321 or Paeniclostridium_sordellii_R30684__.RAST.CDS.3349 or Paeniclostridium_sordellii_R30684__.RAST.CDS.1669)

29. cadmium transport out via ABC system, EC 3.6.3.3, 3.6.3.46
   ATP [cytoplasm] + Cadmium [cytoplasm] + H2O [cytoplasm] => ADP [cytoplasm] + Cadmium [extracellular] + H+ [cytoplasm] + phosphate [cytoplasm]
   Genes: Paeniclostridium_sordellii_R30684__.RAST.CDS.3192 or Paeniclostridium_sordellii_R30684__.RAST.CDS.3366 or Paeniclostridium_sordellii_R30684__.RAST.CDS.2222 or Paeniclostridium_sordellii_R30684__.RAST.CDS.660 or Paeniclostridium_sordellii_R30684__.RAST.CDS.3230

30. cellobiose transport via PEPPyr PTS
   cellobiose [extracellular] + Phosphoenolpyruvate [cytoplasm] => 6-Phospho-beta-D-glucosyl-(1,4)-D-glucose [cytoplasm] + Pyruvate [cytoplasm]
   Genes: ((Paeniclostridium_sordellii_R30684__.RAST.CDS.3401 or Paeniclostridium_sordellii_R30684__.RAST.CDS.3399) and (Paeniclostridium_sordellii_R30684__.RAST.CDS.1734 or Paeniclostridium_sordellii_R30684__.RAST.CDS.3403 or Paeniclostridium_sordellii_R30684__.RAST.CDS.463 or Paeniclostridium_sordellii_R30684__.RAST.CDS.13 or Paeniclostridium_sordellii_R30684__.RAST.CDS.39)) or Paeniclostridium_sordellii_R30684__.RAST.CDS.3402

31. L-cysteinylglycine transport via ABC system
   ATP [cytoplasm] + L-cysteinylglycine [extracellular] + H2O [cytoplasm] => ADP [cytoplasm] + L-cysteinylglycine [cytoplasm] + H+ [cytoplasm] + phosphate [cytoplasm]
   Genes: Paeniclostridium_sordellii_R30684__.RAST.CDS.240 or Paeniclostridium_sordellii_R30684__.RAST.CDS.2540 or Paeniclostridium_sordellii_R30684__.RAST.CDS.768 or Paeniclostridium_sordellii_R30684__.RAST.CDS.238 or Paeniclostridium_sordellii_R30684__.RAST.CDS.2542 or Paeniclostridium_sordellii_R30684__.RAST.CDS.239 or Paeniclostridium_sordellii_R30684__.RAST.CDS.2541 or Paeniclostridium_sordellii_R30684__.RAST.CDS.769 or Paeniclostridium_sordellii_R30684__.RAST.CDS.478 or Paeniclostridium_sordellii_R30684__.RAST.CDS.1568 or Paeniclostridium_sordellii_R30684__.RAST.CDS.1563 or Paeniclostridium_sordellii_R30684__.RAST.CDS.885 or Paeniclostridium_sordellii_R30684__.RAST.CDS.2546 or Paeniclostridium_sordellii_R30684__.RAST.CDS.106 or Paeniclostridium_sordellii_R30684__.RAST.CDS.241 or Paeniclostridium_sordellii_R30684__.RAST.CDS.2545

32. methanethiol diffusion
   Methanethiol [cytoplasm] <=> Methanethiol [extracellular]

33. CO2 Transporter via Diffusion
   CO2 [extracellular] <=> CO2 [cytoplasm]

34. cobalt transport in/out via permease (no H+)
   Co2+ [cytoplasm] <=> Co2+ [extracellular]
   Genes: Paeniclostridium_sordellii_R30684__.RAST.CDS.622

35. chromate transport out via proton antiport
   chromate [cytoplasm] + H+ [extracellular] <=> chromate [extracellular] + H+ [cytoplasm]
   Genes: Paeniclostridium_sordellii_R30684__.RAST.CDS.2573 or Paeniclostridium_sordellii_R30684__.RAST.CDS.2574

36. Cytidine Transport in via Proton Symport, Reversible
   Cytidine [extracellular] + H+ [extracellular] <=> Cytidine [cytoplasm] + H+ [cytoplasm]
   Genes: Paeniclostridium_sordellii_R30684__.RAST.CDS.436 or Paeniclostridium_sordellii_R30684__.RAST.CDS.448

37. deoxyadenosine transport in via proton symport reversible
   2-deoxyadenosine [extracellular] + H+ [extracellular] <=> 2-deoxyadenosine [cytoplasm] + H+ [cytoplasm]
   Genes: (Paeniclostridium_sordellii_R30684__.RAST.CDS.436 or Paeniclostridium_sordellii_R30684__.RAST.CDS.448) and unknown gene

38. D-Alanine Transport via Proton Symport
   D-alanine [extracellular] + H+ [extracellular] <=> D-alanine [cytoplasm] + H+ [cytoplasm]
   Genes: Paeniclostridium_sordellii_R30684__.RAST.CDS.1126

39. M-diaminopimelic acid ABC transport
   meso-2,6-Diaminoheptanedioate [extracellular] + ATP [cytoplasm] + H2O [cytoplasm] => meso-2,6-Diaminoheptanedioate [cytoplasm] + ADP [cytoplasm] + H+ [cytoplasm] + phosphate [cytoplasm]

40. deoxycytidine transport in via proton symport reversible
   Deoxycytidine [extracellular] + H+ [extracellular] <=> Deoxycytidine [cytoplasm] + H+ [cytoplasm]
   Genes: Paeniclostridium_sordellii_R30684__.RAST.CDS.436 or Paeniclostridium_sordellii_R30684__.RAST.CDS.448

41. deoxyguanosine transport in via proton symport
   Deoxyguanosine [extracellular] + H+ [extracellular] => Deoxyguanosine [cytoplasm] + H+ [cytoplasm]
   Genes: Paeniclostridium_sordellii_R30684__.RAST.CDS.448 or Paeniclostridium_sordellii_R30684__.RAST.CDS.436

42. deoxyinosine transport in via proton symport
   Deoxyinosine [extracellular] + H+ [extracellular] => Deoxyinosine [cytoplasm] + H+ [cytoplasm]
   Genes: Paeniclostridium_sordellii_R30684__.RAST.CDS.448 or Paeniclostridium_sordellii_R30684__.RAST.CDS.436

43. Deoxyribose transport via ABC system
   ATP [cytoplasm] + 2-deoxy-D-ribose [extracellular] + H2O [cytoplasm] => ADP [cytoplasm] + 2-deoxy-D-ribose [cytoplasm] + H+ [cytoplasm] + phosphate [cytoplasm]
   Genes: (Paeniclostridium_sordellii_R30684__.RAST.CDS.812 or Paeniclostridium_sordellii_R30684__.RAST.CDS.505) and (Paeniclostridium_sordellii_R30684__.RAST.CDS.506 or Paeniclostridium_sordellii_R30684__.RAST.CDS.742) and (Paeniclostridium_sordellii_R30684__.RAST.CDS.507 or Paeniclostridium_sordellii_R30684__.RAST.CDS.741) and Paeniclostridium_sordellii_R30684__.RAST.CDS.508

44. deoxyuridine transport in via proton symport
   Deoxyuridine [extracellular] + H+ [extracellular] => Deoxyuridine [cytoplasm] + H+ [cytoplasm]
   Genes: Paeniclostridium_sordellii_R30684__.RAST.CDS.436 or Paeniclostridium_sordellii_R30684__.RAST.CDS.448

45. D-Lactate Transport via Proton Symport
   H+ [extracellular] + D-lactate [extracellular] <=> H+ [cytoplasm] + D-lactate [cytoplasm]

46. ethanesulfonate transport via ABC system
   ATP [cytoplasm] + ethanesulfonate [extracellular] + H2O [cytoplasm] => ADP [cytoplasm] + ethanesulfonate [cytoplasm] + H+ [cytoplasm] + phosphate [cytoplasm]
   Genes: Paeniclostridium_sordellii_R30684__.RAST.CDS.21 and unknown gene and Paeniclostridium_sordellii_R30684__.RAST.CDS.2300

47. ethanol reversible transport via proton symport
   Ethanol [extracellular] + H+ [extracellular] <=> Ethanol [cytoplasm] + H+ [cytoplasm]

48. iron (II) transport via ABC system
   ATP [cytoplasm] + Fe2+ [extracellular] + H2O [cytoplasm] => ADP [cytoplasm] + Fe2+ [cytoplasm] + H+ [cytoplasm] + phosphate [cytoplasm]
   Genes: Paeniclostridium_sordellii_R30684__.RAST.CDS.2752 or Paeniclostridium_sordellii_R30684__.RAST.CDS.3334 or Paeniclostridium_sordellii_R30684__.RAST.CDS.2591

49. iron (III) transport via ABC system, EC 3.6.3.30
   ATP [cytoplasm] + Fe3+ [extracellular] + H2O [cytoplasm] => ADP [cytoplasm] + Fe3+ [cytoplasm] + H+ [cytoplasm] + phosphate [cytoplasm]

50. Ferrichrome transport via ABC module
   ATP [cytoplasm] + Ferrichrome [extracellular] + H2O [cytoplasm] => ADP [cytoplasm] + Ferrichrome [cytoplasm] + H+ [cytoplasm] + phosphate [cytoplasm]
   Genes: (unknown gene and Paeniclostridium_sordellii_R30684__.RAST.CDS.1728 and unknown genes and Paeniclostridium_sordellii_R30684__.RAST.CDS.153 and unknown gene)

51. formate transport in via proton symport
   Formate [extracellular] + H+ [extracellular] <=> Formate [cytoplasm] + H+ [cytoplasm]
   Genes: Paeniclostridium_sordellii_R30684__.RAST.CDS.2554 or Paeniclostridium_sordellii_R30684__.RAST.CDS.2553

52. D-fructose transport via PEP:Pyr PTS
   D-Fructose [extracellular] + Phosphoenolpyruvate [cytoplasm] => D-Fructose 1-phosphate [cytoplasm] + Pyruvate [cytoplasm]
   Genes: Paeniclostridium_sordellii_R30684__.RAST.CDS.1269 and Paeniclostridium_sordellii_R30684__.RAST.CDS.1269 and Paeniclostridium_sordellii_R30684__.RAST.CDS.2502 and Paeniclostridium_sordellii_R30684__.RAST.CDS.1269 and unknown gene

53. Galactitol transport via PEP:Pyr PTS
   galactitol [extracellular] + Phosphoenolpyruvate [cytoplasm] => Galactitol 1-phosphate [cytoplasm] + Pyruvate [cytoplasm]
   Genes: unknown gene and Paeniclostridium_sordellii_R30684__.RAST.CDS.2502 and unknown genes

54. D-glucosamine transport via PEP:Pyr PTS
   D-Glucosamine [extracellular] + Phosphoenolpyruvate [cytoplasm] => D-Glucosamine 6-phosphate [cytoplasm] + Pyruvate [cytoplasm]
   Genes: Paeniclostridium_sordellii_R30684__.RAST.CDS.2502 and unknown gene

55. Glycoaldehydye reversible transport
   glycolaldehyde [extracellular] <=> glycolaldehyde [cytoplasm]

56. D-glucose transport via PEP:Pyr PTS
   D-glucose [extracellular] + Phosphoenolpyruvate [cytoplasm] => D-Glucose 6-phosphate [cytoplasm] + Pyruvate [cytoplasm]
   Genes: (Paeniclostridium_sordellii_R30684__.RAST.CDS.1125 and Paeniclostridium_sordellii_R30684__.RAST.CDS.1125 and Paeniclostridium_sordellii_R30684__.RAST.CDS.1125) or (Paeniclostridium_sordellii_R30684__.RAST.CDS.2502 and Paeniclostridium_sordellii_R30684__.RAST.CDS.1125 and unknown gene and Paeniclostridium_sordellii_R30684__.RAST.CDS.1125 and Paeniclostridium_sordellii_R30684__.RAST.CDS.1125) or ((Paeniclostridium_sordellii_R30684__.RAST.CDS.1230 or Paeniclostridium_sordellii_R30684__.RAST.CDS.2945) and (Paeniclostridium_sordellii_R30684__.RAST.CDS.2945 or Paeniclostridium_sordellii_R30684__.RAST.CDS.1230))

57. 4-aminobutyrate/glutamate antiport
   4-Aminobutanoate [cytoplasm] + L-glutamate [extracellular] <=> 4-Aminobutanoate [extracellular] + L-glutamate [cytoplasm]
   Genes: Paeniclostridium_sordellii_R30684__.RAST.CDS.2128 or Paeniclostridium_sordellii_R30684__.RAST.CDS.2713

58. L-glutamate transport via proton symport, reversible
   L-glutamate [extracellular] + H+ [extracellular] <=> L-glutamate [cytoplasm] + H+ [cytoplasm]
   Genes: Paeniclostridium_sordellii_R30684__.RAST.CDS.1557 or Paeniclostridium_sordellii_R30684__.RAST.CDS.388 or Paeniclostridium_sordellii_R30684__.RAST.CDS.766

59. Glycyl-L-asparagine transport via ABC system
   ATP [cytoplasm] + Glycyl-L-asparagine [extracellular] + H2O [cytoplasm] => ADP [cytoplasm] + Glycyl-L-asparagine [cytoplasm] + H+ [cytoplasm] + phosphate [cytoplasm]
   Genes: Paeniclostridium_sordellii_R30684__.RAST.CDS.240 or Paeniclostridium_sordellii_R30684__.RAST.CDS.2540 or Paeniclostridium_sordellii_R30684__.RAST.CDS.768 or Paeniclostridium_sordellii_R30684__.RAST.CDS.2542 or Paeniclostridium_sordellii_R30684__.RAST.CDS.238 or Paeniclostridium_sordellii_R30684__.RAST.CDS.239 or Paeniclostridium_sordellii_R30684__.RAST.CDS.2541 or Paeniclostridium_sordellii_R30684__.RAST.CDS.769 or Paeniclostridium_sordellii_R30684__.RAST.CDS.241 or Paeniclostridium_sordellii_R30684__.RAST.CDS.2545 or Paeniclostridium_sordellii_R30684__.RAST.CDS.1568 or Paeniclostridium_sordellii_R30684__.RAST.CDS.478 or Paeniclostridium_sordellii_R30684__.RAST.CDS.1563 or Paeniclostridium_sordellii_R30684__.RAST.CDS.885 or Paeniclostridium_sordellii_R30684__.RAST.CDS.106 or Paeniclostridium_sordellii_R30684__.RAST.CDS.2546

60. Glycyl-L-aspartate transport via ABC system
   ATP [cytoplasm] + Glycyl-L-aspartate [extracellular] + H2O [cytoplasm] => ADP [cytoplasm] + Glycyl-L-aspartate [cytoplasm] + H+ [cytoplasm] + phosphate [cytoplasm]
   Genes: Paeniclostridium_sordellii_R30684__.RAST.CDS.240 or Paeniclostridium_sordellii_R30684__.RAST.CDS.2540 or Paeniclostridium_sordellii_R30684__.RAST.CDS.768 or Paeniclostridium_sordellii_R30684__.RAST.CDS.238 or Paeniclostridium_sordellii_R30684__.RAST.CDS.2542 or Paeniclostridium_sordellii_R30684__.RAST.CDS.769 or Paeniclostridium_sordellii_R30684__.RAST.CDS.2541 or Paeniclostridium_sordellii_R30684__.RAST.CDS.239 or Paeniclostridium_sordellii_R30684__.RAST.CDS.241 or Paeniclostridium_sordellii_R30684__.RAST.CDS.2545 or Paeniclostridium_sordellii_R30684__.RAST.CDS.885 or Paeniclostridium_sordellii_R30684__.RAST.CDS.106 or Paeniclostridium_sordellii_R30684__.RAST.CDS.2546 or Paeniclostridium_sordellii_R30684__.RAST.CDS.1568 or Paeniclostridium_sordellii_R30684__.RAST.CDS.478 or Paeniclostridium_sordellii_R30684__.RAST.CDS.1563

61. Glycine betaine transport via ABC system
   ATP [cytoplasm] + glycine betaine [extracellular] + H2O [cytoplasm] => ADP [cytoplasm] + glycine betaine [cytoplasm] + H+ [cytoplasm] + phosphate [cytoplasm]
   Genes: Paeniclostridium_sordellii_R30684__.RAST.CDS.1882

62. Glycine betaine transport via proton symport, reversible
   glycine betaine [extracellular] + H+ [extracellular] <=> glycine betaine [cytoplasm] + H+ [cytoplasm]
   Genes: Paeniclostridium_sordellii_R30684__.RAST.CDS.1254 or Paeniclostridium_sordellii_R30684__.RAST.CDS.121

63. glycerol-3-phosphate transport in via proton symport
   Glycerol 3-phosphate [extracellular] + H+ [extracellular] <=> Glycerol 3-phosphate [cytoplasm] + H+ [cytoplasm]
   Genes: Paeniclostridium_sordellii_R30684__.RAST.CDS.2651

64. Gly-Cys ABC transporter
   ATP [cytoplasm] + Gly-Cys [extracellular] + H2O [cytoplasm] => ADP [cytoplasm] + Gly-Cys [cytoplasm] + H+ [cytoplasm] + phosphate [cytoplasm]
   Genes: Paeniclostridium_sordellii_R30684__.RAST.CDS.768 or Paeniclostridium_sordellii_R30684__.RAST.CDS.2540 or Paeniclostridium_sordellii_R30684__.RAST.CDS.240 or Paeniclostridium_sordellii_R30684__.RAST.CDS.2542 or Paeniclostridium_sordellii_R30684__.RAST.CDS.238 or Paeniclostridium_sordellii_R30684__.RAST.CDS.769 or Paeniclostridium_sordellii_R30684__.RAST.CDS.2541 or Paeniclostridium_sordellii_R30684__.RAST.CDS.239 or Paeniclostridium_sordellii_R30684__.RAST.CDS.2545 or Paeniclostridium_sordellii_R30684__.RAST.CDS.241 or Paeniclostridium_sordellii_R30684__.RAST.CDS.1563 or Paeniclostridium_sordellii_R30684__.RAST.CDS.478 or Paeniclostridium_sordellii_R30684__.RAST.CDS.1568 or Paeniclostridium_sordellii_R30684__.RAST.CDS.2546 or Paeniclostridium_sordellii_R30684__.RAST.CDS.106 or Paeniclostridium_sordellii_R30684__.RAST.CDS.885

65. Glycerol Transport via Channel
   Glycerol [cytoplasm] <=> Glycerol [extracellular]
   Genes: Paeniclostridium_sordellii_R30684__.RAST.CDS.814 or Paeniclostridium_sordellii_R30684__.RAST.CDS.1474

66. Glycyl-L-glutamine transport via ABC system
   ATP [cytoplasm] + Glycyl-L-glutamine [extracellular] + H2O [cytoplasm] => ADP [cytoplasm] + Glycyl-L-glutamine [cytoplasm] + H+ [cytoplasm] + phosphate [cytoplasm]
   Genes: Paeniclostridium_sordellii_R30684__.RAST.CDS.768 or Paeniclostridium_sordellii_R30684__.RAST.CDS.2540 or Paeniclostridium_sordellii_R30684__.RAST.CDS.240 or Paeniclostridium_sordellii_R30684__.RAST.CDS.238 or Paeniclostridium_sordellii_R30684__.RAST.CDS.2542 or Paeniclostridium_sordellii_R30684__.RAST.CDS.239 or Paeniclostridium_sordellii_R30684__.RAST.CDS.2541 or Paeniclostridium_sordellii_R30684__.RAST.CDS.769 or Paeniclostridium_sordellii_R30684__.RAST.CDS.2545 or Paeniclostridium_sordellii_R30684__.RAST.CDS.241 or Paeniclostridium_sordellii_R30684__.RAST.CDS.2546 or Paeniclostridium_sordellii_R30684__.RAST.CDS.106 or Paeniclostridium_sordellii_R30684__.RAST.CDS.885 or Paeniclostridium_sordellii_R30684__.RAST.CDS.1563 or Paeniclostridium_sordellii_R30684__.RAST.CDS.1568 or Paeniclostridium_sordellii_R30684__.RAST.CDS.478